Organism: Beta vulgaris subsp. vulgaris
Source: MapMan bin assignment (MapMan store resource 534)

Genes assigned to this bin (1):
- bv1_005720_qxpp

MapMan bin: Multi-process regulation > Programmed Cell Death (PCD) system > co-suppressor (BAP)
Identifier: 27.2.5
Parent bin: Multi-process regulation > Programmed Cell Death (PCD) system
